ABC transporters - Corynebacterium matruchotii
KEGG pathway cmat02010
Organism: Corynebacterium matruchotii (Prokaryotes > Bacteria > Actinomycetota > Corynebacterium)
Genes are placed on KEGG's reference pathway by orthology. The organism may not use every step.
Only part of this genome's gene assignments is listed here.
Class: Environmental Information Processing > Membrane transport

## Interactions and regulation (reference wiring, genes placed by orthology)
- Lipopolysaccharide is linked to HBA49_07820 [wzt] (relation type not given).
- Molybdate is linked to the complex of modB + modA (relation type not given).
- Betaine/Choline/L-Proline is linked to the complex of HBA49_04550 [opuA]/HBA49_05780 [opuA] + HBA49_04540 [opuC] (relation type not given).
- Galactose oligosaccharide/Cyclomaltodextrin/Maltodextrin is linked to HBA49_08800 [ganP] (relation type not given).
- Oligopeptide is linked to HBA49_12035 [oppA] (relation type not given).
- Glutathione is linked to HBA49_08875 [gsiB] (relation type not given).
- Coelichelin/Fe-enterobactin is linked to HBA49_09060 [fepC] (relation type not given).
- Zinc cation/Manganese/Fe2+ is linked to HBA49_07795 [troB] (relation type not given).
- AI-2/D-Ribose/D-Xylose is linked to the complex of HBA49_09865 [rbsA] + HBA49_09855 [rbsB] (relation type not given).
- Biotin is linked to HBA49_11645 [ecfT] (relation type not given).

## Genes
- modB (HBA49_11850): molybdate ABC transporter permease subunit [K02017, K02018; EC 7.3.2.5]
- modA (HBA49_11855): molybdate transport system substrate-binding protein [K02020]
- HBA49_04540: glycine betaine ABC transporter substrate-binding protein [K05845]
- HBA49_04550: ATP-binding cassette domain-containing protein [K05847; EC 7.6.2.9]
- HBA49_05780: ABC transporter ATP-binding protein [K05847; EC 7.6.2.9]
- rbsD (HBA49_09845): D-ribose pyranase [K06726; EC 5.4.99.62]
- HBA49_07820: ABC transporter ATP-binding protein [K09691; EC 7.5.2.14]
- ftsE (HBA49_10355): cell division transport system ATP-binding protein [K09812]
- HBA49_09855: substrate-binding domain-containing protein [K10439]
- HBA49_09865: sugar ABC transporter ATP-binding protein [K10441; EC 7.5.2.7]
- HBA49_07795: metal ABC transporter ATP-binding protein [K11710; EC 7.2.2.5]
- HBA49_08875: ABC transporter family substrate-binding protein [K13889]
- HBA49_12035: ABC transporter substrate-binding protein [K15580]
- HBA49_08800: sugar ABC transporter permease [K15771]
- HBA49_11645: hypothetical protein [K16785]
- HBA49_09060: ABC transporter ATP-binding protein [K23188; EC 7.2.2.17, 7.2.2.-]
